Nitrogen metabolism in Clostridium uliginosum DSM 12992
Subsystem of EMBL GEMs Clostridium uliginosum DSM 12992, a genome-scale metabolic model of Clostridium uliginosum DSM 12992. It holds 6 reactions and 7 genes.
The model file names no subsystems; reactions are grouped by the subsystem or pathway that their identifiers have in BiGG, VMH, KEGG or MetaCyc, so a group may be only a fragment of its pathway.

reaction | equation | compartment | EC | gene rule | PMID
ALLTN: Allantoinase | Allantoin + H2O -> Allantoate + H+ | cytosol | 3.5.2.5 | WP_090090883.1 | -
CBMKr: Carbamate kinase | ATP + CO2 + Ammonium <-> ADP + Carbamoyl phosphate + 2 H+ | cytosol | 2.7.2.2 | WP_090091422.1 or WP_090093775.1 | -
NO3R2bpp: Nitrate reductase (Menaquinol-8) (periplasm) | Menaquinol 8 [cytosol] + Nitrate [periplasm] -> Menaquinone 8 [cytosol] + H2O [periplasm] + Nitrite [periplasm] | several | 1.7.99.4 | - | -
NORRDX: Nitric oxide reductase (rubredoxin) | 2 H+ + 2 Nitric oxide + 2 Rubredoxin reduced -> H2O + Nitrous oxide + 2 Rubredoxin oxidized | cytosol | - | (WP_090089032.1 and WP_090092505.1) or (WP_090089032.1 and WP_090093754.1) | -
N2OR: Nitrous oxide reductase (nadh) | H+ + Nitrous oxide + NADH -> H2O + NAD+ + Nitrogen | cytosol | 1.7.99.6 | WP_090094038.1 | -
UGLYCH: Ureidoglycolate hydrolase | 2 H+ + H2O + (-)-Ureidoglycolate -> CO2 + Glyoxylate + 2 Ammonium | cytosol | 3.5.3.19 | - | -